UMP biosynthesis via salvage pathway in Dissostichus mawsoni

Class: Pyrimidine metabolism. Proteins placed by automatic annotation (unreviewed entries).

Sub-pathway: UMP from uridine
Step 1 of 1: uridine/cytidine kinase (EC 2.7.1.48). Genes: F7725_011883 (A0A7J5ZA38), F7725_000839 (A0A7J5ZFJ5)
  uridine + ATP = UMP + ADP + H(+) [RHEA:16825]
  cytidine + ATP = CMP + ADP + H(+) [RHEA:24674]
Step 1 of 1: uridine/cytidine kinase (EC 2.7.1.48). Genes: F7725_028238 (A0A7J5XFF5), F7725_015892 (A0A7J5YIX9), F7725_019945 (A0A7J5YL56)
  cytidine + ATP = CMP + ADP + H(+) [RHEA:24674]
  uridine + ATP = UMP + ADP + H(+) [RHEA:16825]

Sub-pathway: uracil from uridine (phosphorylase route)
Step 1 of 1: uridine phosphorylase (EC 2.4.2.3); pyrimidine-nucleoside phosphorylase (EC 2.4.2.2). Genes: F7725_018540 (A0A7J5XSM4), F7725_001930 (A0A7J5Y1Y7)
  uridine + phosphate = alpha-D-ribose 1-phosphate + uracil [RHEA:24388]
